Sec pathway in Spiribacter salinus M19-40

Genome GCF_000319575.2 (Gammaproteobacteria); 8 of 9 orthologous groups present.

- SecA, Preprotein translocase subunit SecA (COG0653): SPISAL_RS06890 (WP_016353758.1, 909 aa)
- SecB, Preprotein translocase subunit SecB (COG1952): SPISAL_RS00070 (WP_016352422.1, 166 aa)
- SecE, Preprotein translocase subunit SecE (COG0690): SPISAL_RS07655 (WP_016353909.1, 125 aa)
- SecG, Protein translocase subunit SecG (COG1314): SPISAL_RS03135 (WP_016353019.1, 122 aa)
- SecY, Preprotein translocase subunit SecY (COG0201): SPISAL_RS07490 (WP_051111934.1, 434 aa)
- Srp, Signal recognition particle GTPase Srp/Ffh (COG0541): SPISAL_RS06460 (WP_016353674.1, 466 aa)
- FtsY, Signal recognition particle GTPase FtsY (COG0552): SPISAL_RS01080 (WP_016352623.1, 324 aa)
- YidC, Membrane protein insertase Oxa1/YidC/SpoIIIJ (COG0706): SPISAL_RS08605 (WP_016354089.1, 560 aa)
Not found in this genome: Oxa1 (COG1422)
